Organism: Geodermatophilus obscurus DSM 43160. Proteins placed by automatic annotation (unreviewed entries).

Sub-pathway: dimethylallyl diphosphate from (2E)-4-hydroxy-3-methylbutenyl diphosphate
Step 1 of 1: 4-hydroxy-3-methylbut-2-enyl diphosphate reductase (EC 1.17.7.4). Genes: ispH (Gobs_1008, D2S9Q6)
  dimethylallyl diphosphate + 2 oxidized [2Fe-2S]-[ferredoxin] + H2O = (2E)-4-hydroxy-3-methylbut-2-enyl diphosphate + 2 reduced [2Fe-2S]-[ferredoxin] + 2 H(+) [RHEA:24825]
  isopentenyl diphosphate + 2 oxidized [2Fe-2S]-[ferredoxin] + H2O = (2E)-4-hydroxy-3-methylbut-2-enyl diphosphate + 2 reduced [2Fe-2S]-[ferredoxin] + 2 H(+) [RHEA:24488]

Sub-pathway: dimethylallyl diphosphate from isopentenyl diphosphate
Step 1 of 1: isopentenyl-diphosphate Delta-isomerase (EC 5.3.3.2). Genes: idi (Gobs_1382, D2SBG9)
  isopentenyl diphosphate = dimethylallyl diphosphate [RHEA:23284]

Pathway: dimethylallyl diphosphate biosynthesis (isoprenoid biosynthesis) in Geodermatophilus obscurus DSM 43160.
